Solute transport > carrier-mediated transport > APC superfamily > AAAP family
Olea europaea, MapMan bin assignment (PLAZA 5.0)

Identifier: 24.2.3.4
Parent bin: Solute transport > carrier-mediated transport > APC superfamily
Child terms with annotated genes: Solute transport > carrier-mediated transport > APC superfamily > AAAP family > amino acid transporter (AAP) (18); Solute transport > carrier-mediated transport > APC superfamily > AAAP family > amino acid transporter (LHT) (19); Solute transport > carrier-mediated transport > APC superfamily > AAAP family > proline transporter (ProT) (1); Solute transport > carrier-mediated transport > APC superfamily > AAAP family > amino acid transporter (ANT) (1); Solute transport > carrier-mediated transport > APC superfamily > AAAP family > auxin transporter (AUX/LAX) (8); Solute transport > carrier-mediated transport > APC superfamily > AAAP family > gamma-aminobutyric acid transporter (GAT) (4); Solute transport > carrier-mediated transport > APC superfamily > AAAP family > solute transporter (AAAP) (16)

Solute transport > carrier-mediated transport > APC superfamily > AAAP family > amino acid transporter (AAP) (18):
Oeu000750.1 Oeu001534.1 Oeu006274.1 Oeu011023.1 Oeu020037.1 Oeu021882.1 Oeu037864.1 Oeu039775.1 Oeu040403.1 Oeu041726.1 Oeu050897.1 Oeu051955.1 Oeu051958.1 Oeu051967.1 Oeu062676.1 Oeu062677.1 Oeu062678.1 Oeu062679.1

Solute transport > carrier-mediated transport > APC superfamily > AAAP family > amino acid transporter (LHT) (19):
- Oeu004533.2
- Oeu004597.1
- Oeu006162.1
- Oeu006374.4
- Oeu006375.1
- Oeu011321.1
- Oeu015525.1
- Oeu015546.1
- Oeu016853.1
- Oeu016883.1
- Oeu029663.1
- Oeu032661.1
- Oeu038667.1
- Oeu042042.1
- Oeu045076.2
- Oeu050429.1
- Oeu057918.1
- Oeu057919.1
- Oeu058763.1

Solute transport > carrier-mediated transport > APC superfamily > AAAP family > proline transporter (ProT) (1):
- Oeu055821.2

Solute transport > carrier-mediated transport > APC superfamily > AAAP family > amino acid transporter (ANT) (1):
Oeu045732.1

Solute transport > carrier-mediated transport > APC superfamily > AAAP family > auxin transporter (AUX/LAX) (8):
Oeu008314.1, Oeu015023.1, Oeu024622.1, Oeu033603.1, Oeu038984.1, Oeu050891.1, Oeu055171.1, Oeu063290.1

Solute transport > carrier-mediated transport > APC superfamily > AAAP family > gamma-aminobutyric acid transporter (GAT) (4):
- Oeu025798.2
- Oeu059845.1
- Oeu059844.1
- Oeu038580.1

Solute transport > carrier-mediated transport > APC superfamily > AAAP family > solute transporter (AAAP) (16):
- Oeu015082.1
- Oeu040618.1
- Oeu011857.1
- Oeu034472.2
- Oeu046635.3
- Oeu054170.1
- Oeu000807.1
- Oeu035696.1
- Oeu059343.2
- Oeu054434.1
- Oeu022014.1
- Oeu043147.1
- Oeu043146.1
- Oeu026259.1
- Oeu035819.2
- Oeu032841.1
